Protein sumoylation in Perkinsus chesapeaki

Class: Protein modification. Proteins placed by automatic annotation (unreviewed entries).

Member. Genes: UBA2 (FOL47_007741, A0A7J6LIC6)
  ATP + H2O = ADP + phosphate + H(+) [RHEA:13065]
Other members. Genes: FOL47_001805 (A0A7J6KT30), FOL47_003617 (A0A7J6M8E3)
